Pathway: Mycolic acid biosynthesis - Pseudomonas tohonis
KEGG pathway ptw00074
Organism: Pseudomonas tohonis (Prokaryotes > Bacteria > other Gammaproteobacteria > Pseudomonas)
Genes are placed on KEGG's reference pathway by orthology. The organism may not use every step.
Class: Metabolism > Lipid metabolism

Mycolic acids are alpha-alkyl, beta-hydroxy long-chain fatty acids, which are essential components of the cell walls of mycobacteria and related bacteria such as Nocardia and Rhodococcus. The structures of mycolic acids are composed of a meromycolic chain and an alpha-branch. Functional groups and carbon chain lengths vary depending on the genus, species and strain levels of bacteria. Corynebacteria also synthesize mycolic acids, called corynomycolic acids, which are shorter and less modified than mycobacterial mycolic acids. In mycobacteria, the biosynthetic pathway starts with de novo synthesis and elongation of fatty acids by FAS I and FAS II, respectively. FAS II products undergo further elongation, desaturation and modification to produce meromycolic acids, while carboxylation of very-long-chain acyl-CoA further elongated by FAS I yields carboxyacyl-CoA (alpha-branch). Mycolic beta-ketoester formed by condensation of the activated meromycolic chain and the carboxylated acyl chain, upon reduction, leads to the mature mycolate, TMM (trehalose monomycolate). Mycolyltransferase (Ag85) then catalyzes the transfer of a mycolate from TMM to the cell wall arabinogalactan and to other TMMs to form mAGP and TDM (trehalose dimycolate), respectively.

## Reactions
  Malonyl-CoA + Acyl-carrier protein => Malonyl-[acyl-carrier protein]. Malonyl-CoA + Acyl-carrier protein <=> CoA + Malonyl-[acyl-carrier protein] (R01626, EC 2.3.1.39). Catalysed by [acyl-carrier-protein] S-malonyltransferase: fabD (TUM18999_18510).
  Apo-[acyl-carrier protein] => Acyl-carrier protein. CoA + Apo-[acyl-carrier protein] <=> Adenosine 3',5'-bisphosphate + Acyl-carrier protein (R01625, EC 2.7.8.7). Catalysed by enterobactin synthetase component D / holo-[acyl-carrier protein] synthase: TUM18999_43100.

## Other genes on the map
  acpP1 (TUM18999_18530): acyl carrier protein 1 [K02078]
  TUM18999_55830: acyl carrier protein [K02078]
  TUM18999_55840: acyl carrier protein [K02078]
